Tricarboxylic acid cycle in Aspergillus calidoustus

Class: Carbohydrate metabolism. Proteins placed by automatic annotation (unreviewed entries).

Sub-pathway: succinate from succinyl-CoA (ligase route)
Step 1 of 1: succinate--CoA ligase (ADP-forming) (EC 6.2.1.5). Genes: ASPCAL03589 (A0A0U5FSX2), ASPCAL13098 (A0A0U5GE83)
  succinate + ATP + CoA = succinyl-CoA + ADP + phosphate [RHEA:17661]

Sub-pathway: fumarate from succinate (eukaryal route)
Step 1 of 1: succinate dehydrogenase (EC 1.3.5.1). Genes: ASPCAL10442 (A0A0U5GBZ6), ASPCAL13146 (A0A0U5GEC3)
  a quinone + succinate = fumarate + a quinol [RHEA:40523]
